Tetrahydrobiopterin biosynthesis in Cuculus canorus

Class: Cofactor biosynthesis. Proteins placed by automatic annotation (unreviewed entries).

Other members. Genes: N303_11344 (A0A091GNP9)
